MapMan bin: Chromatin organisation > histone chaperone activities > HIRA histone chaperone complex
Species: Oryza sativa ssp. indica
Database: MapMan bin assignment (PLAZA 5.0)
Identifier: 12.2.3
Parent bin: Chromatin organisation > histone chaperone activities
Child terms with annotated genes: Chromatin organisation > histone chaperone activities > HIRA histone chaperone complex > component HIRA (1); Chromatin organisation > histone chaperone activities > HIRA histone chaperone complex > component UBN (2)

Chromatin organisation > histone chaperone activities > HIRA histone chaperone complex > component HIRA (1):
OsR498G0917968500.01

Chromatin organisation > histone chaperone activities > HIRA histone chaperone complex > component UBN (2):
OsR498G0102463900.01, OsR498G0510871200.01
